Organism: Alicycliphilus denitrificans K601. Proteins placed by automatic annotation (unreviewed entries).

Sub-pathway: S-adenosyl-L-methionine from L-methionine
Step 1 of 1: methionine adenosyltransferase (EC 2.5.1.6). Genes: metK (Alide2_0777, F4G727)
  L-methionine + ATP + H2O = S-adenosyl-L-methionine + phosphate + diphosphate [RHEA:21080]

Pathway: S-adenosyl-L-methionine biosynthesis (amino-acid biosynthesis) in Alicycliphilus denitrificans K601.
